Selenocysteinyl-tRNA(Sec) biosynthesis in Agromyces fucosus

Class: Aminoacyl-tRNA biosynthesis. Proteins placed by automatic annotation (unreviewed entries).

Sub-pathway: L-seryl-tRNA(Sec) from L-serine and tRNA(Sec)
Step 1 of 1: serine--tRNA ligase (EC 6.1.1.11). Genes: serS (ESP57_09130, A0A4Q2JQR8)
  tRNA(Ser) + L-serine + ATP = L-seryl-tRNA(Ser) + AMP + diphosphate + H(+) [RHEA:12292]
  tRNA(Sec) + L-serine + ATP = L-seryl-tRNA(Sec) + AMP + diphosphate + H(+) [RHEA:42580]
